Fructose and mannose metabolism in Collinsella stercoris DSM 13279
Subsystem of AGORA2 Collinsella stercoris DSM 13279, a genome-scale metabolic model of Collinsella stercoris DSM 13279, version 2.01. It holds 5 reactions and 6 genes.

1. D-Fructose 1-Phosphate D-Glyceraldehyde-3-Phosphate-Lyase (FBA2), EC 4.1.2.13
   D-Fructose 1-phosphate ⇌ Dihydroxyacetone phosphate + D-Glyceraldehyde  (cytosol)
   Genes: 445975.6.peg.642 or 445975.6.peg.777 or 445975.6.peg.854

2. Hexokinase (D-Mannose:ATP) (HEX4), EC 2.7.1.1, 2.7.1.7
   ATP + D-Mannose → ADP + H+ + D-Mannose 6-phosphate  (cytosol)

3. Mannose-6-Phosphate Isomerase (MAN6PI), EC 5.3.1.8
   D-Mannose 6-phosphate ⇌ D-Fructose 6-phosphate  (cytosol)
   Genes: 445975.6.peg.738

4. D-Fructose-6-phosphate D-erythrose-4-phosphate-lyase (F6PE4PL), EC 4.1.2.22
   D-Fructose 6-phosphate + phosphate → Acetyl phosphate + D-Erythrose 4-phosphate + H2O  (cytosol)
   Genes: 445975.6.peg.69

5. Hexokinase (D-Fructose:ATP) (HEX7), EC 2.7.1.1, 2.7.1.4
   ATP + D-Fructose → ADP + D-Fructose 6-phosphate + H+  (cytosol)
   Genes: 445975.6.peg.736

Genes: 445975.6.peg.69, 445975.6.peg.642, 445975.6.peg.777, 445975.6.peg.854, 445975.6.peg.736, 445975.6.peg.738